alpha-Linolenic acid metabolism - Bizionia sp. M204
KEGG pathway bia00592
Organism: Bizionia sp. M204 (Prokaryotes > Bacteria > Bacteroidota > Bizionia)
The steps and any description are KEGG's general ones. This genome's genes are matched to them by orthology.
Class: Metabolism > Lipid metabolism

Reactions:
* 3-Oxo-OPC8-CoA => OPC6-CoA. OPC6-CoA + Acetyl-CoA <=> CoA + 3-Oxo-OPC8-CoA (R07891, EC 2.3.1.16). Catalysed by acetyl-CoA acyltransferase: GMA17_07070.
* 3-Oxo-OPC6-CoA => OPC4-CoA. OPC4-CoA + Acetyl-CoA <=> CoA + 3-Oxo-OPC6-CoA (R07895, EC 2.3.1.16). Catalysed by acetyl-CoA acyltransferase: GMA17_07070.
* 3-Oxo-OPC4-CoA => (+)-7-Isojasmonic acid CoA. (+)-7-Isojasmonic acid CoA + Acetyl-CoA <=> CoA + 3-Oxo-OPC4-CoA (R07899, EC 2.3.1.16). Catalysed by acetyl-CoA acyltransferase: GMA17_07070.
